Cobalamin transport and metabolism - Mycobacterium malmoense
KEGG pathway mmam04980
Organism: Mycobacterium malmoense (Prokaryotes > Bacteria > Actinomycetota > Mycobacterium)
Derived from the reference map by orthology, which does not show that the pathway is active here.
Class: Organismal Systems > Digestive system

Interactions and regulation (reference wiring, genes placed by orthology)
K3U93_17480 [MMAB] activates Cob(II)alamin by binding.
Cobamide coenzyme activates mutA/scpA.
Cobamide coenzyme binds meaB.
meaB binds mutA/scpA.

Genes
K3U93_17480: cob(I)yrinic acid a,c-diamide adenosyltransferase [K00798; EC 2.5.1.17]
meaB (K3U93_21245): methylmalonyl Co-A mutase-associated GTPase MeaB [K07588; EC 3.6.5.-]
meaB (K3U93_10500): methylmalonyl Co-A mutase-associated GTPase MeaB [K07588; EC 3.6.5.-]
mutA (K3U93_10490): methylmalonyl-CoA mutase small subunit [K01847; EC 5.4.99.2]
scpA (K3U93_10495): methylmalonyl-CoA mutase [K01847; EC 5.4.99.2]
metH (K3U93_13975): methionine synthase [K00548; EC 2.1.1.13]
